Lysine biosynthesis - Halobacteroides halobius
KEGG pathway hhl00300
Organism: Halobacteroides halobius (Prokaryotes > Bacteria > Clostridia > Halobacteroides)
Derived from the reference map by orthology, which does not show that the pathway is active here.
Only part of this genome's gene assignments is listed here.
Class: Metabolism > Amino acid metabolism

## Lysine biosynthesis, DAP aminotransferase pathway, aspartate => lysine (module M00527, complete in this genome)
(1) L-Aspartate => 4-Phospho-L-aspartate. ATP + L-Aspartate <=> ADP + 4-Phospho-L-aspartate (R00480, EC 2.7.2.4). Catalysed by aspartate kinase: Halha_0723, Halha_1584.
(2) 4-Phospho-L-aspartate => L-Aspartate 4-semialdehyde. L-Aspartate 4-semialdehyde + Orthophosphate + NADP+ <=> 4-Phospho-L-aspartate + NADPH + H+ (R02291, EC 1.2.1.11). Catalysed by aspartate-semialdehyde dehydrogenase: Halha_0722.
(3) L-Aspartate 4-semialdehyde => (2S,4S)-4-Hydroxy-2,3,4,5-tetrahydrodipicolinate. L-Aspartate 4-semialdehyde + Pyruvate <=> (2S,4S)-4-Hydroxy-2,3,4,5-tetrahydrodipicolinate + H2O (R10147, EC 4.3.3.7). Catalysed by 4-hydroxy-tetrahydrodipicolinate synthase: Halha_0724.
(4) (2S,4S)-4-Hydroxy-2,3,4,5-tetrahydrodipicolinate => 2,3,4,5-Tetrahydrodipicolinate. 2,3,4,5-Tetrahydrodipicolinate + NAD+ + H2O <=> (2S,4S)-4-Hydroxy-2,3,4,5-tetrahydrodipicolinate + NADH + H+ (R04198, EC 1.17.1.8). Catalysed by 4-hydroxy-tetrahydrodipicolinate reductase: Halha_0719. Alternatively: 2,3,4,5-Tetrahydrodipicolinate + NADP+ + H2O <=> (2S,4S)-4-Hydroxy-2,3,4,5-tetrahydrodipicolinate + NADPH + H+ (R04199, EC 1.17.1.8). Catalysed by 4-hydroxy-tetrahydrodipicolinate reductase: Halha_0719.
(5) 2,3,4,5-Tetrahydrodipicolinate <=> LL-2,6-Diaminoheptanedioate. LL-2,6-Diaminoheptanedioate + 2-Oxoglutarate <=> 2,3,4,5-Tetrahydrodipicolinate + L-Glutamate + H2O (R07613, EC 2.6.1.83). Catalysed by LL-diaminopimelate aminotransferase: Halha_1139.
(6) LL-2,6-Diaminoheptanedioate <=> meso-2,6-Diaminoheptanedioate (R02735, EC 5.1.1.7). Catalysed by diaminopimelate epimerase: Halha_0974.
(7) meso-2,6-Diaminoheptanedioate => L-Lysine. meso-2,6-Diaminoheptanedioate <=> L-Lysine + CO2 (R00451, EC 4.1.1.20). Catalysed by diaminopimelate decarboxylase: Halha_0605.

## Further reactions
  N-Succinyl-2-L-amino-6-oxoheptanedioate <=> N-Succinyl-LL-2,6-diaminoheptanedioate. N-Succinyl-LL-2,6-diaminoheptanedioate + 2-Oxoglutarate <=> N-Succinyl-2-L-amino-6-oxoheptanedioate + L-Glutamate (R04475, EC 2.6.1.17). Catalysed by acetylornithine/N-succinyldiaminopimelate aminotransferase: Halha_0757.
  meso-2,6-Diaminoheptanedioate => UDP-N-acetylmuramoyl-L-alanyl-gamma-D-glutamyl-meso-2,6-diaminopimelate. ATP + UDP-N-acetylmuramoyl-L-alanyl-D-glutamate + meso-2,6-Diaminoheptanedioate <=> ADP + Orthophosphate + UDP-N-acetylmuramoyl-L-alanyl-gamma-D-glutamyl-meso-2,6-diaminopimelate (R02788, EC 6.3.2.13). Catalysed by UDP-N-acetylmuramoyl-L-alanyl-D-glutamate--2,6-diaminopimelate ligase: Halha_0405, Halha_1773.
  UDP-N-acetylmuramoyl-L-alanyl-gamma-D-glutamyl-meso-2,6-diaminopimelate => UDP-N-acetylmuramoyl-L-alanyl-D-glutamyl-6-carboxy-L-lysyl-D-alanyl-D-alanine. ATP + UDP-N-acetylmuramoyl-L-alanyl-gamma-D-glutamyl-meso-2,6-diaminopimelate + D-Alanyl-D-alanine <=> ADP + Orthophosphate + UDP-N-acetylmuramoyl-L-alanyl-D-glutamyl-6-carboxy-L-lysyl-D-alanyl-D-alanine (R04617, EC 6.3.2.10). Catalysed by UDP-N-acetylmuramoyl-tripeptide--D-alanyl-D-alanine ligase: Halha_1772.
  L-Homoserine <=> L-Aspartate 4-semialdehyde. L-Homoserine + NAD+ <=> L-Aspartate 4-semialdehyde + NADH + H+ (R01773, EC 1.1.1.3). Catalysed by homoserine dehydrogenase: Halha_1585.
  L-Homoserine <=> L-Aspartate 4-semialdehyde. L-Homoserine + NADP+ <=> L-Aspartate 4-semialdehyde + NADPH + H+ (R01775, EC 1.1.1.3). Catalysed by homoserine dehydrogenase: Halha_1585.

## Modules complete in this genome
  Lysine biosynthesis, DAP aminotransferase pathway, aspartate => lysine (M00527)
